One subsystem of AGORA2 Turicimonas muris YL45, a genome-scale metabolic model of Turicimonas muris YL45, version 2.01: 11 reactions and 11 genes.

1. adenylsuccinate lyase, EC 4.3.2.2
   N6-(1,2-Dicarboxyethyl)-AMP <=> AMP + Fumarate  (cytosol)
   Genes: ADH67_RS01230 or ADH67_RS07795
   Rhea 16856; KEGG R01083; MetaNetX MNXR95493

2. adenylosuccinate lyase, EC 4.3.2.2
   (S)-2-[5-Amino-1-(5-phospho-D-ribosyl)imidazole-4-carboxamido]succinate <=> 5-Amino-1-(5-Phospho-D-ribosyl)imidazole-4-carboxamide + Fumarate  (cytosol)
   Genes: ADH67_RS01230 or ADH67_RS07795
   MetaNetX MNXR95494

3. Phosphoribosylaminoimidazolecarboxamide Formyltransferase, EC 2.1.2.3
   10-Formyltetrahydrofolate + 5-Amino-1-(5-Phospho-D-ribosyl)imidazole-4-carboxamide <=> 5-Formamido-1-(5-phospho-D-ribosyl)imidazole-4-carboxamide + 5,6,7,8-Tetrahydrofolate  (cytosol)
   Genes: ADH67_RS10595 and ADH67_RS10595
   Rhea 22195; KEGG R04560; MetaNetX MNXR95639

4. IMP Cyclohydrolase, EC 2.1.2.3, 3.5.4.10
   Water + IMP <=> 5-Formamido-1-(5-phospho-D-ribosyl)imidazole-4-carboxamide  (cytosol)
   Genes: ADH67_RS10595 and ADH67_RS10595
   Rhea 18448; KEGG R01127; MetaNetX MNXR100783

5. Glutamine Phosphoribosyldiphosphate Amidotransferase, EC 2.4.2.14
   L-glutamine + Water + 5-Phospho-alpha-D-ribose 1-diphosphate => L-glutamate + Diphosphate + 5-Phospho-beta-D-ribosylamine  (cytosol)
   Genes: ADH67_RS04990
   Rhea 14908; KEGG R01072; MetaNetX MNXR100287

6. phosphoribosylglycinamide synthetase, EC 6.3.4.13
   ATP + Glycine + 5-Phospho-beta-D-ribosylamine => ADP + N1-(5-Phospho-D-ribosyl)glycinamide + proton + hydrogenphosphate  (cytosol)
   Genes: ADH67_RS10045
   MetaNetX MNXR69784

7. phosphoribosylglycinamide formyltransferase, irreversible, EC 2.1.2.2
   10-Formyltetrahydrofolate + N1-(5-Phospho-D-ribosyl)glycinamide => N2-Formyl-N1-(5-phospho-D-ribosyl)glycinamide + proton + 5,6,7,8-Tetrahydrofolate  (cytosol)
   Genes: ADH67_RS01065
   MetaNetX MNXR2551

8. Phosphoribosylformylglycinamidine Synthase, EC 6.3.5.3
   ATP + N2-Formyl-N1-(5-phospho-D-ribosyl)glycinamide + L-glutamine + Water => ADP + 2-(Formamido)-N1-(5-phospho-D-ribosyl)acetamidine + L-glutamate + proton + hydrogenphosphate  (cytosol)
   Genes: ADH67_RS10830 and unknown gene and ADH67_RS10830
   MetaNetX MNXR103165

9. phosphoribosylaminoimidazole synthase, EC 6.3.3.1
   ATP + 2-(Formamido)-N1-(5-phospho-D-ribosyl)acetamidine => ADP + 5-amino-1-(5-phospho-D-ribosyl)imidazole + 2 proton + hydrogenphosphate  (cytosol)
   Genes: ADH67_RS11880
   MetaNetX MNXR103157

10. Phosphoribosylaminoimidazole carboxylase, EC 4.1.1.21
   5-amino-1-(5-phospho-D-ribosyl)imidazole + ATP + Bicarbonate => 5-amino-1-(5-phospho-D-ribosyl)imidazole-4-carboxylate + ADP + proton + hydrogenphosphate  (cytosol)
   Genes: ADH67_RS01285 and ADH67_RS01280
   MetaNetX MNXR79878

11. phosphoribosylaminoimidazolesuccinocarboxamide synthase, EC 6.3.2.6
   5-amino-1-(5-phospho-D-ribosyl)imidazole-4-carboxylate + L-aspartate + ATP => (S)-2-[5-Amino-1-(5-phospho-D-ribosyl)imidazole-4-carboxamido]succinate + ADP + proton + hydrogenphosphate  (cytosol)
   Genes: ADH67_RS01290
   MetaNetX MNXR103158

Genes: ADH67_RS01230, ADH67_RS07795, ADH67_RS10595, ADH67_RS01285, ADH67_RS01280, ADH67_RS01065, ADH67_RS04990, ADH67_RS10045, ADH67_RS11880, ADH67_RS01290, ADH67_RS10830

Subsystem: Purine synthesis